MapMan bin: Nucleotide metabolism > purines > catabolism > allantoinase
Species: Oryza alta
Database: MapMan bin assignment (PLAZA 5.0)
Identifier: 6.1.5.7
Parent bin: Nucleotide metabolism > purines > catabolism

Genes assigned to this bin (2):
- GWHGAZTO032150
- GWHGAZTO046119
